Organism: Schrenkiella parvula
Source: MapMan bin assignment (PLAZA 5.0)

Protein factor (1):
Sp1g24240

Protein factor (1):
Sp4g23770

Protein factor (1):
Sp2g04490

Protein factor (4):
Sp6g34770, Sp6g24250, Sp6g04910, Sp7g20510

MapMan bin: RNA processing > pre-mRNA splicing > U2-type-intron-specific major spliceosome > U4/U6 small nuclear ribonucleoprotein particle (snRNP)
Identifier: 16.2.1.3
Parent bin: RNA processing > pre-mRNA splicing > U2-type-intron-specific major spliceosome
Child terms with annotated genes: RNA processing > pre-mRNA splicing > U2-type-intron-specific major spliceosome > U4/U6 small nuclear ribonucleoprotein particle (snRNP) > protein factor (PRPF3) (1); RNA processing > pre-mRNA splicing > U2-type-intron-specific major spliceosome > U4/U6 small nuclear ribonucleoprotein particle (snRNP) > protein factor (PRPF4) (1); RNA processing > pre-mRNA splicing > U2-type-intron-specific major spliceosome > U4/U6 small nuclear ribonucleoprotein particle (snRNP) > protein factor (PRPF31) (1); RNA processing > pre-mRNA splicing > U2-type-intron-specific major spliceosome > U4/U6 small nuclear ribonucleoprotein particle (snRNP) > protein factor (NHP2L1/SNU13) (4)
